L-alanine degradation via transaminase pathway in Chelydra serpentina

Class: Amino-acid degradation. Proteins placed by automatic annotation (unreviewed entries).

Sub-pathway: pyruvate from L-alanine
Step 1 of 1: alanine transaminase (EC 2.6.1.2). Genes: ENSCSRG00000019350.1 (A0A8C3T9H5), ENSCSRG00000021264.1 (A0A8C3TGL0)
  L-alanine + 2-oxoglutarate = pyruvate + L-glutamate [RHEA:19453]
